Organism: Tetrapyrgos nigripes. Proteins placed by automatic annotation (unreviewed entries).

Sub-pathway: UDP-alpha-D-glucuronate from UDP-alpha-D-glucose
Step 1 of 1: UDP-glucose 6-dehydrogenase (EC 1.1.1.22). Genes: D9758_018175 (A0A8H5B0V0), D9758_005319 (A0A8H5LQ60)
  UDP-alpha-D-glucose + 2 NAD(+) + H2O = UDP-alpha-D-glucuronate + 2 NADH + 3 H(+) [RHEA:23596]

Pathway: UDP-alpha-D-glucuronate biosynthesis (nucleotide-sugar biosynthesis) in Tetrapyrgos nigripes.
